Organism: Fragaria vesca
Source: MapMan bin assignment (PLAZA 5.0)

Genes assigned to this bin (3):
- FvH4_1g06000
- FvH4_2g35330
- FvH4_6g32330

MapMan bin: Lipid metabolism > fatty acid biosynthesis > citrate shuttle > cytosolic NADP-dependent malic enzyme
Identifier: 5.1.1.4
Parent bin: Lipid metabolism > fatty acid biosynthesis > citrate shuttle
